One subsystem of Chlorella Ohadii GEM (fayazsoleymani/c_ohadii_GEM), a genome-scale metabolic model of Chlorella ohadii: 3 reactions and 4 genes.

1. GTP cyclohydrolase II, EC 3.5.4.25
   GTP + 3 H2O → 2,5-diamino-6-(5-phospho-D-ribosylamino)pyrimidin-4(3H)-one + formate + diphosphate + 2 H+  (cytoplasm)
   Genes: KAI7837493.1 or KAI7846080.1
   KEGG R00425

2. dihydroneopterin aldolase;7,8-dihydroneopterin aldolase, EC 4.1.2.25
   D-erythro-7,8-dihydroneopterin → 6-(hydroxymethyl)-7,8-dihydropterin + glycolaldehyde  (mitochondrion)
   Genes: KAI7836408.1 and KAI7839512.1
   KEGG R03504

3. ATP:2-amino-4-hydroxy-6-hydroxymethyl-7,8-dihydropteridine 6-diphosphotransferase;2-amino-4-hydroxy-6-hydroxymethyldihydropteridine pyrophosphokinase;2-amino-4-hydroxy-6-hydroxymethyldihydropteridine diphosphokinase;6-hydroxymethyl-7,8-dihydropterin pyrophosphokinase, EC 2.7.6.3
   6-(hydroxymethyl)-7,8-dihydropterin + ATP → (7,8-dihydropterin-6-yl)methyl diphosphate + H+ + AMP  (mitochondrion)
   Genes: KAI7839512.1
   KEGG R03503

Genes: KAI7837493.1, KAI7846080.1, KAI7839512.1, KAI7836408.1

Subsystem: 6-hydroxymethyl-dihydropterin diphosphate biosynthesis III (Chlamydia)